XMP biosynthesis via de novo pathway in Syrrhaptes paradoxus

Class: Purine metabolism. Proteins placed by automatic annotation (unreviewed entries).

Sub-pathway: XMP from IMP
Step 1 of 1: IMP dehydrogenase (EC 1.1.1.205). Genes: Impdh2 (SYRPAR_R12718, A0A7L3AWC4)
  IMP + NAD(+) + H2O = XMP + NADH + H(+) [RHEA:11708]
